Organism: Caballeronia hypogeia. Proteins placed by automatic annotation (unreviewed entries).

Sub-pathway: prephenate from chorismate
Step 1 of 1: chorismate mutase (EC 5.4.99.5). Genes: AWB79_01589 (A0A157ZXZ6)
  chorismate = prephenate [RHEA:13897]
Step 1 of 1: chorismate mutase (EC 5.4.99.5); prephenate dehydratase (EC 4.2.1.51). Genes: AWB79_03903 (A0A158BM61)
  chorismate = prephenate [RHEA:13897]
  prephenate + H(+) = 3-phenylpyruvate + CO2 + H2O [RHEA:21648]

Pathway: prephenate biosynthesis (metabolic intermediate biosynthesis) in Caballeronia hypogeia.
